Organism: Serratia oryzae. Proteins placed by automatic annotation (unreviewed entries).

Sub-pathway: S-adenosyl-L-methionine from L-methionine
Step 1 of 1: methionine adenosyltransferase (EC 2.5.1.6). Genes: metK (BMI79_16945, A0A1S8CH67)
  L-methionine + ATP + H2O = S-adenosyl-L-methionine + phosphate + diphosphate [RHEA:21080]

Pathway: S-adenosyl-L-methionine biosynthesis (amino-acid biosynthesis) in Serratia oryzae.
